Organism: Stutzerimonas stutzeri A1501, genome GCF_000013785.1 (Gammaproteobacteria); 5 of 5 orthologous groups of one pathway present.

- GcvP1, Glycine cleavage system protein P (pyridoxal-binding), N-terminal domain (COG0403; EC 1.4.4.2): PST_RS20220 (WP_011915065.1, 958 aa)
  N(6)-[(R)-lipoyl]-L-lysyl-[glycine-cleavage complex H protein] + glycine + H(+) = N(6)-[(R)-S(8)-aminomethyldihydrolipoyl]-L-lysyl-[glycine-cleavage complex H protein] + CO2
- GcvP2, Glycine cleavage system protein P (pyridoxal-binding), C-terminal domain (COG1003; EC 1.4.4.2): PST_RS20220 (WP_011915065.1, 958 aa)
  N(6)-[(R)-lipoyl]-L-lysyl-[glycine-cleavage complex H protein] + glycine + H(+) = N(6)-[(R)-S(8)-aminomethyldihydrolipoyl]-L-lysyl-[glycine-cleavage complex H protein] + CO2
- GcvT, Glycine cleavage system protein T (aminomethyltransferase) (COG0404; EC 2.1.2.10): PST_RS20230 (WP_011915067.1, 360 aa)
  N(6)-[(R)-S(8)-aminomethyldihydrolipoyl]-L-lysyl-[protein] + (6S)-5,6,7,8-tetrahydrofolate = N(6)-[(R)-dihydrolipoyl]-L-lysyl-[protein] + (6R)-5,10-methylene-5,6,7,8-tetrahydrofolate + NH4(+)
- GcvH, Glycine cleavage system protein H (lipoate-binding) (COG0509): PST_RS00820 (WP_011911404.1, 154 aa), PST_RS20225 (WP_011915066.1, 129 aa)
- Lpd, Dihydrolipoyl dehydrogenase (COG1249; EC 1.8.1.4): PST_RS08520 (WP_011912839.1, 706 aa), PST_RS09505 (WP_011913021.1, 478 aa), PST_RS10695 (WP_011913245.1, 452 aa), PST_RS13275 (WP_011913755.1, 464 aa)
  N(6)-[(R)-dihydrolipoyl]-L-lysyl-[protein] + NAD(+) = N(6)-[(R)-lipoyl]-L-lysyl-[protein] + NADH + H(+)

Pathway or system: Glycine cleavage.
